Organism: Methylobacterium tarhaniae. Proteins placed by automatic annotation (unreviewed entries).

Member: cytochrome-c oxidase (EC 7.1.1.9). Genes: VQ03_29555 (A0A0J6S6P4), VQ03_16910 (A0A0J6SYN9), VQ03_04475 (A0A0J6TE63)
  4 Fe(II)-[cytochrome c] + O2 + 8 H(+)(in) = 4 Fe(III)-[cytochrome c] + 2 H2O + 4 H(+)(out) [RHEA:11436]

Pathway: oxidative phosphorylation (energy metabolism) in Methylobacterium tarhaniae.
